Organism: Aquimarina amphilecti. Proteins placed by automatic annotation (unreviewed entries).

Sub-pathway: XMP from IMP
Step 1 of 1: IMP dehydrogenase (EC 1.1.1.205). Genes: guaB (SAMN04487910_3426, A0A1H7THC6)
  IMP + NAD(+) + H2O = XMP + NADH + H(+) [RHEA:11708]

Pathway: XMP biosynthesis via de novo pathway (purine metabolism) in Aquimarina amphilecti.
